1,4-dihydroxy-2-naphthoate biosynthesis in Kumtagia ephedrae

Class: Quinol/quinone metabolism. Proteins placed by automatic annotation (unreviewed entries).

Sub-pathway: 1,4-dihydroxy-2-naphthoate from chorismate
Step 6 of 7: 1,4-dihydroxy-2-naphthoyl-CoA synthase (EC 4.1.3.36). Genes: menB (C7I84_17270, A0A2P7S5N9)
  2-succinylbenzoyl-CoA + H(+) = 1,4-dihydroxy-2-naphthoyl-CoA + H2O [RHEA:26562]
